Organism: Chlamydomonas reinhardtii
Source: MapMan bin assignment (MapMan 3, JGI v5.5)

50S (1):
CHLRE_06g300800v5

MapMan bin: protein > synthesis > ribosomal protein > unknown > large subunit > L27;protein > synthesis > ribosomal protein > prokaryotic > chloroplast
Parent bin: protein > synthesis > ribosomal protein > unknown > large subunit > L27;protein > synthesis > ribosomal protein > prokaryotic
Child terms with annotated genes: protein > synthesis > ribosomal protein > unknown > large subunit > L27;protein > synthesis > ribosomal protein > prokaryotic > chloroplast > 50S subunit (1)
